5-methoxycarbonylmethyl-2-thiouridine-tRNA biosynthesis in Poecilia reticulata

Class: tRNA modification. Proteins placed by automatic annotation (unreviewed entries).

Member: molybdopterin synthase sulfurtransferase (EC 2.8.1.11); molybdopterin-synthase adenylyltransferase (EC 2.7.7.80). Genes: MOCS3 (A0A3P9MUU6)
  [molybdopterin-synthase sulfur-carrier protein]-C-terminal Gly-Gly-AMP + S-sulfanyl-L-cysteinyl-[cysteine desulfurase] + AH2 = [molybdopterin-synthase sulfur-carrier protein]-C-terminal-Gly-aminoethanethioate + L-cysteinyl-[cysteine desulfurase] + A + AMP + 2 H(+) [RHEA:48612]
  [molybdopterin-synthase sulfur-carrier protein]-C-terminal Gly-Gly + ATP + H(+) = [molybdopterin-synthase sulfur-carrier protein]-C-terminal Gly-Gly-AMP + diphosphate [RHEA:43616]
Member: tRNA carboxymethyluridine synthase (EC 2.3.1.311). Genes: ENSPREG00000019454.1 (A0A3P9Q3R8)
  uridine(34) in tRNA + acetyl-CoA + S-adenosyl-L-methionine + H2O = 5-(carboxymethyl)uridine(34) in tRNA + 5'-deoxyadenosine + L-methionine + CoA + 2 H(+) [RHEA:61020]
Other members. Genes: ENSPREG00000004409.1 (A0A3P9N9Y2), CTU2 (A0A3P9NL29), ENSPREG00000007602.1 (A0A3P9NNM2), URM1 (A0A3P9NT96), ENSPREG00000013896.1 (A0A3P9PF55), ENSPREG00000013917.1 (A0A3P9PFL6), ENSPREG00000020085.1 (A0A3P9Q653), CTU1 (A0A3P9Q741)
